One subsystem of Gut microbiome atlas model msp_1577, a genome-scale metabolic model of unclassified Clostridiales 5 (metagenomic species pangenome msp_1577): 10 reactions.
The model file names no subsystems; reactions are grouped by the subsystem or pathway that their identifiers have in BiGG, VMH, KEGG or MetaCyc, so a group may be only a fragment of its pathway.

1. Glycerol:NAD+ oxidoreductase, EC 1.1.1.1, 1.1.1.2, 1.1.1.21, 1.1.1.72
   NADH + H+ + D-Glyceraldehyde → NAD + Glycerol  (cytosol)

2. ATP:glycerol 3-phosphotransferase, EC 2.7.1.30
   ATP + Glycerol → ADP + Glycerol-3-phosphate  (cytosol)

3. acyl-CoA:sn-glycerol-3-phosphate 1-O-acyltransferase, EC 2.3.1.15
   Glycerol-3-phosphate + Acyl-CoA → CoA + 1-Acyl-sn-glycerol 3-phosphate  (cytosol)

4. 1-acylglycerol-3-phosphate O-acyltransferase, EC 2.3.1.51
   1-Acyl-sn-glycerol 3-phosphate + Acyl-CoA → CoA + 1,2-diacyl-sn-glycerol 3-phosphate  (cytosol)

5. Glycerol:NADP+ oxidoreductase, EC 1.1.1.1, 1.1.1.2, 1.1.1.21, 1.1.1.72
   NADPH + H+ + D-Glyceraldehyde → NADP + Glycerol  (cytosol)

6. ATP:1,2-diacylglycerol 3-phosphotransferase, EC 2.7.1.107
   ATP + 1,2-Diacyl-sn-glycerol → ADP + 1,2-diacyl-sn-glycerol 3-phosphate  (cytosol)

7. 1,2-Diacyl-sn-glycerol acylhydrolase, EC 3.1.1.3, 3.1.1.79
   H2O + 1,2-Diacyl-sn-glycerol → Carboxylic acid + H+ + Glyceride  (cytosol)

8. Glycerol-ester acylhydrolase, EC 3.1.1.23, 3.1.1.79
   H2O + Glyceride → Carboxylic acid + H+ + Glycerol  (cytosol)

9. UDPglucose:1,2-diacylglycerol 3-D-glucosyltransferase, EC 2.4.1.157
   UDP-glucose + 1,2-Diacyl-sn-glycerol ⇌ UDP + Glcbeta1->3acyl2Gro  (cytosol)

10. Digalactosyl-diacylglycerol galactohydrolase, EC 3.2.1.22
   H2O + DGDG → Galactose + MGDG  (cytosol)

Subsystem: Glycerolipid metabolism